EMBL GEMs Francisella persica ATCC VR 331: Inorganic Ion Transport and Metabolism
Organism: Francisella persica ATCC VR 331
17 reactions and 11 genes.
The model file names no subsystems; reactions are grouped by the subsystem or pathway that their identifiers have in BiGG, VMH, KEGG or MetaCyc, so a group may be only a fragment of its pathway.

reaction | equation | compartment | EC | gene rule | PMID
ASR: Arsenate reductase | Arsenate + 2 Reduced glutathione -> Arsenite + Oxidized glutathione + H2O | cytosol | 1.20.4.1 | WP_064460760.1 | -
CAt6pp: Calcium / sodium antiporter (1:1) | Calcium [cytosol] + Sodium [periplasm] <-> Sodium [cytosol] + Calcium [periplasm] | several | - | - | -
CLt3_2pp: Chloride transport out via proton antiport (2:1) (periplasm) | H+ [cytosol] + 2 Chloride [periplasm] -> 2 Chloride [cytosol] + H+ [periplasm] | several | - | - | -
COBALT2tpp: Cobalt transport in via permease (no H+) | Co2+ [periplasm] -> Co2+ [cytosol] | several | - | - | -
CU2tpp: Copper transport in via permease (no H+) | Cu2+ [periplasm] -> Cu2+ [cytosol] | several | - | - | -
ENTERES: Enterochelin Esterase | Enterochelin + 3 H2O -> 3 2,3-dihydroxybenzoylserine + 3 H+ | cytosol | 3.1.1 | - | -
FE2abcpp: Iron (II) transport via ABC system (periplasm) | ATP [cytosol] + H2O [cytosol] + Fe2+ [periplasm] -> ADP [cytosol] + Fe2+ [cytosol] + H+ [cytosol] + Phosphate [cytosol] | several | - | WP_064461579.1 | -
MG2tpp: Magnesium (+2) transport in via diffusion | Magnesium [periplasm] -> Magnesium [cytosol] | several | - | - | -
MN2tpp: Manganese transport in via permease (no H+) | Mn2+ [periplasm] -> Mn2+ [cytosol] | several | - | - | -
NAt3pp: Sodium transport out via proton antiport (cytoplasm to periplasm) | Sodium [cytosol] + H+ [periplasm] -> H+ [cytosol] + Sodium [periplasm] | several | - | WP_064460699.1 or WP_064460725.1 or WP_064460989.1 or WP_064461617.1 or WP_064461784.1 | -
NH4tpp: Ammonia reversible transport (periplasm) | Ammonium [periplasm] <-> Ammonium [cytosol] | several | - | none (spontaneous) | -
NO3t7pp: Nitrate transport in via nitrite antiport (periplasm) | Nitrite [cytosol] + Nitrate [periplasm] -> Nitrate [cytosol] + Nitrite [periplasm] | several | - | - | -
PIt2rpp: Phosphate reversible transport via symport (periplasm) | H+ [periplasm] + Phosphate [periplasm] <-> H+ [cytosol] + Phosphate [cytosol] | several | - | WP_064461562.1 | -
SO4t2pp: Sulfate transport in via proton symport (periplasm to cytoplasm) | H+ [periplasm] + Sulfate [periplasm] -> H+ [cytosol] + Sulfate [cytosol] | several | - | - | -
ZN2tpp: Zinc transport in via permease (no H+) | Zinc [periplasm] -> Zinc [cytosol] | several | - | - | -
Kt2pp: Potassium transport in via proton symport (periplasm) | H+ [periplasm] + Potassium [periplasm] -> H+ [cytosol] + Potassium [cytosol] | several | - | WP_064460949.1 or (WP_064460949.1 and WP_064461424.1) | -
Kt3pp: Potassium transport out via proton antiport (periplasm) | Potassium [cytosol] + H+ [periplasm] -> H+ [cytosol] + Potassium [periplasm] | several | - | WP_064460699.1 or WP_064460989.1 or WP_064461186.1 or WP_064461617.1 | -